Glutathione biosynthesis in Artemisia annua

Class: Sulfur metabolism. Proteins placed by automatic annotation (unreviewed entries).

Sub-pathway: glutathione from L-cysteine and L-glutamate
Step 2 of 2: glutathione synthase (EC 6.3.2.3). Genes: CTI12_AA387110 (A0A2U1MFL6)
  gamma-L-glutamyl-L-cysteine + glycine + ATP = glutathione + ADP + phosphate + H(+) [RHEA:13557]

Not placed at a step:
Other members. Genes: CTI12_AA380980 (A0A2U1MH63)
